Organism: Kribbella shirazensis. Proteins placed by automatic annotation (unreviewed entries).

Sub-pathway: L-homocysteine from S-adenosyl-L-homocysteine
Step 1 of 1: adenosylhomocysteinase (EC 3.13.2.1). Genes: ahcY (BJY22_007816, A0A7X5VJ95)
  S-adenosyl-L-homocysteine + H2O = L-homocysteine + adenosine [RHEA:21708]

Pathway: L-homocysteine biosynthesis (amino-acid biosynthesis) in Kribbella shirazensis.
